Pathway: Folate transport and metabolism - Bacillus pseudomycoides 219298
KEGG pathway bmyc04981
Organism: Bacillus pseudomycoides 219298 (Prokaryotes > Bacteria > Bacilli > Bacillus)
Projected from a reference pathway through KEGG orthologs, so not all of it need apply to this organism.
Class: Organismal Systems > Digestive system

[Genes]
DJ92_1369: 5-formyltetrahydrofolate cyclo-ligase [K01934; EC 6.3.3.2]
dfrD (DJ92_4798): dihydrofolate reductase [K00287; EC 1.5.1.3]
DJ92_2410: transferase [K00600; EC 2.1.2.1]
thyA (DJ92_4797): thymidylate synthase [K00560; EC 2.1.1.45]
metH (DJ92_1358): methionine synthase [K00548; EC 2.1.1.13]
